A KEGG organism pathway
Organism: Protobothrops mucrosquamatus (Taiwan habu) (Eukaryotes > Animals > Reptiles > Squamata)
The steps and any description are KEGG's general ones. This genome's genes are matched to them by orthology.

## Genes
* EIF2S1 (107285843): eukaryotic translation initiation factor 2 subunit 1 [K03237]
* EIF2S2 (107295469): eukaryotic translation initiation factor 2 subunit 2 [K03238]
* EIF2B1 (107285461): translation initiation factor eIF-2B subunit alpha [K03239]
* 107297286: translation initiation factor eIF-2B subunit epsilon-like [K03240]
* EIF2B3 (107283417): translation initiation factor eIF-2B subunit gamma [K03241]
* EIF2S3 (107298451): translation initiation factor 2 subunit 3 [K03242]
* EIF2B4 (107286443): translation initiation factor eIF-2B subunit delta [K03680]
* EIF2B2 (107293079): translation initiation factor eIF-2B subunit beta [K03754]
* HSPA9 (107294903): molecular chaperone DnaK [K04043]
* HSPD1 (107284910): chaperonin GroEL [K04077; EC 5.6.1.7]
* HSP90AA1 (107294792): heat shock protein HSP 90-alpha [K04079]
* HSP90AB1 (107295973): heat shock protein HSP 90-beta [K04079]
* ATF4 (107288132): cyclic AMP-dependent transcription factor ATF-4 [K04374]
* DDIT3 (107293466): DNA damage-inducible transcript 3 protein [K04452]
* 107292942: tumor necrosis factor receptor superfamily member 10A/B [K04722]
* 114923592: tumor necrosis factor receptor superfamily member 10A/B [K04722]
* PPP1CC (107286959): serine/threonine-protein phosphatase PP1-gamma catalytic subunit isoform X1 [K06269; EC 3.1.3.16]
* PPP1CB (107298021): serine/threonine-protein phosphatase PP1-beta catalytic subunit isoform X1 [K06269; EC 3.1.3.16]
* PPP1CA (107302715): serine/threonine-protein phosphatase PP1-alpha catalytic subunit [K06269; EC 3.1.3.16]
* MTOR (107294607): serine/threonine-protein kinase mTOR [K07203; EC 2.7.11.1]
* RPTOR (107286684): regulatory-associated protein of mTOR isoform X1 [K07204]
* CHAC2 (107285494): glutathione-specific gamma-glutamylcyclotransferase [K07232; EC 4.3.2.7]
* 107300187: glutathione-specific gamma-glutamylcyclotransferase [K07232; EC 4.3.2.7]
* CHAC1 (107302349): glutathione-specific gamma-glutamylcyclotransferase [K07232; EC 4.3.2.7]
* MLST8 (107297962): target of rapamycin complex subunit LST8 [K08266]
* DDIT4 (107288102): DNA damage-inducible transcript 4 protein [K08270]
* GABARAPL2 (107283530): gamma-aminobutyric acid receptor-associated protein-like 2 isoform X1 [K08341]
* 107292620: GABA(A) receptor-associated protein [K08341]
* GABARAP (107295344): gamma-aminobutyric acid receptor-associated protein [K08341]
* EIF2AK3 (107302385): eukaryotic translation initiation factor 2-alpha kinase 3 [K08860; EC 2.7.11.1]
* ATF3 (107287443): activating transcription factor 3 [K09032]
* HSPA5 (107296774): endoplasmic reticulum chaperone BiP [K09490; EC 5.6.1.10]
* PMAIP1 (107290866): phorbol-12-myristate-13-acetate-induced protein 1 [K10131]
* TELO2 (107292217): telomere length regulation protein TEL2 homolog [K11137]
* PPP1R15A (107282487): protein phosphatase 1 regulatory subunit 15A [K14019]
* 107282550: proline-rich AKT1 substrate 1 [K16184]
* 107298507: proline-rich AKT1 substrate 1 [K16184]
* EIF2AK1 (107291738): eukaryotic translation initiation factor 2-alpha kinase 1 [K16194; EC 2.7.11.1]
* EIF2AK2 (107287469): interferon-induced, double-stranded RNA-activated protein kinase [K16195; EC 2.7.11.1]
* EIF2AK4 (107296475): eIF-2-alpha kinase GCN2 [K16196; EC 2.7.11.1]
* PPP1R15B (107302980): protein phosphatase 1 regulatory subunit 15B [K17558]
* TRIB3 (107299798): tribbles homolog 3 [K19518]
* 107299799: tribbles homolog 3 [K19518]
* GRB10 (107287641): growth factor receptor-bound protein 10 [K20064]
* DEPTOR (107295010): DEP domain-containing mTOR-interacting protein [K20402]
* 107298406: DEP domain-containing mTOR-interacting protein [K20402]
* TTI1 (107299774): TELO2-interacting protein 1 homolog [K20403]
* FGF21 (107282458): fibroblast growth factor 21 [K22429]
* CHCHD2 (107287066): coiled-coil-helix-coiled-coil-helix domain-containing protein 2 [K22758]
* CHCHD10 (107292832): coiled-coil-helix-coiled-coil-helix domain-containing protein 10 [K22759]
* OMA1 (107302460): metalloendopeptidase OMA1, mitochondrial [K23010; EC 3.4.24.-]

The pathway described above: Integrated stress response (ISR) signaling pathway - Protobothrops mucrosquamatus (Taiwan habu)
KEGG pathway pmur04156
Class: Cellular Processes > Cell growth and death
